Pdigitatum (Penicillium-GEMs): Reactions with no subsystem (part 3 of 5)
Organism: Penicillium digitatum
954 reactions and 644 genes.

381. S-adenosyl-L-methionine:phosphatidylethanolamine N-methyltransferase (r0296)
   an L-1-phosphatidylethanolamine + S-adenosyl-L-methionine → S-adenosyl-L-homocysteine + a phosphatidyl-N-methylethanolamine  (CCO-CYTOSOL)
   Genes: 6728

382. S-adenosyl-L-methionine:phosphatidyl-N-methylethanolamine N-methyltransferase (r0297)
   S-adenosyl-L-methionine + a phosphatidyl-N-methylethanolamine → S-adenosyl-L-homocysteine + a phosphatidyl-N-dimethylethanolamine  (CCO-CYTOSOL)
   Genes: 3563

383. S-adenosyl-L-methionine:phosphatidyl-N-dimethylethanolamine N-methyltransferase (r0298)
   S-adenosyl-L-methionine + a phosphatidyl-N-dimethylethanolamine → S-adenosyl-L-homocysteine + a phosphatidylcholine  (CCO-CYTOSOL)
   Genes: 3563

384. lysophospholipase/phospholipase B (r0313)
   a phosphatidylcholine → 2 a fatty acid + sn-glycero-3-phosphocholine  (CCO-CYTOSOL)
   Genes: 5956

385. sn-glycero-3-phosphocholine glycerophosphohydrolase (r0314)
   H2O + sn-glycero-3-phosphocholine → sn-glycerol 3-phosphate + choline  (CCO-CYTOSOL)
   Genes: 1845

386. no name ENZRXN3O-4096 (RXN-1381)
   sn-glycerol 3-phosphate + a long-chain acyl-CoA → CoA + a 1-acyl-sn-glycerol 3-phosphate  (CCO-CYTOSOL)

387. no name ENZRXN66-2504 (RXN-1623)
   a 1-acyl-sn-glycerol 3-phosphate + a long-chain acyl-CoA → a 1,2-diacyl-sn-glycerol 3-phosphate + CoA  (CCO-CYTOSOL)

388. sn-glycerol-3-phosphate phosphohydrolase (r0242)
   sn-glycerol 3-phosphate + H2O → phosphate + glycerol  (CCO-CYTOSOL)
   Genes: 631

389. ATP:glycerol 3-phosphotransferase (r0257)
   glycerol + ATP → sn-glycerol 3-phosphate + ADP  (CCO-CYTOSOL)
   Genes: 3175 or 8514

390. CDP-diacylglycerol:sn-glycerol-3-phosphate 3-phosphatidyltransferase (r0299)
   a CDP-diacylglycerol + sn-glycerol 3-phosphate → CMP + 1-(3-sn-phosphatidyl)-sn-glycerol 3-phosphate  (CCO-CYTOSOL)
   Genes: 4758

391. no name ENZRXN0-7988 (RXN-17016)
   a cis-vaccenoyl-[acp] + sn-glycerol 3-phosphate → a holo-[acyl-carrier protein] + 1-cis-vaccenoylglycerol-3-phosphate  (CCO-CYTOSOL)
   Genes: 1926

392. phospholipase A2/lecithinase a/phosphatidase/phosphatidolipase/phospholipase A (r0302)
   a phosphatidylcholine → a fatty acid + a lyso-phosphatidylcholine  (CCO-CYTOSOL)
   Genes: 8797

393. lysophospholipase/phospholipase B (r0312)
   a lyso-phosphatidylcholine → a fatty acid + sn-glycero-3-phosphocholine  (CCO-CYTOSOL)
   Genes: 5956

394. no name ENZRXN0-3062 (RXN0-2201)
   L-serine + NADP+ → 2-aminomalonate semialdehyde + NADPH + H+  (CCO-CYTOSOL)
   Genes: 1897

395. L-serine:tRNA(Ser) ligase (AMP-forming) (r0776)
   ATP + L-serine + transfer RNA → an L-seryl-[tRNAser] + diphosphate + AMP  (CCO-CYTOSOL)
   Genes: 8177

396. no name RXN-16003 (RXN-16003)
   NADP+ + L-serine → CO2 + 2-aminoacetaldehyde + NADPH  (CCO-CYTOSOL)
   Genes: 1897

397. 10-formyltetrahydrofolate:5apos-phosphoribosyl-5-amino-4-imidazolecarboxamide formyltransferase (r0347)
   5-formamido-1-(5-phospho-D-ribosyl)-imidazole-4-carboxamide + tetrahydropteroyl mono-L-glutamate ⇌ an N10-formyl-tetrahydrofolate + 5-amino-1-(5-phospho-D-ribosyl)imidazole-4-carboxamide  (CCO-CYTOSOL)
   Genes: 655

398. 10-formyltetrahydrofolate amidohydrolase (r0147)
   H2O + an N10-formyl-tetrahydrofolate → tetrahydropteroyl mono-L-glutamate + formate  (CCO-CYTOSOL)
   Genes: 7340

399. 10-formyltetrahydrofolate:5apos-phosphoribosylglycinamide formyltransferase (r0151)
   an N10-formyl-tetrahydrofolate + N1-(5-phospho-beta-D-ribosyl)glycinamide → tetrahydropteroyl mono-L-glutamate + N2-formyl-N1-(5-phospho-beta-D-ribosyl)glycinamide  (CCO-CYTOSOL)
   Genes: 2205

400. no name ENZRXN-13394 (NADPYROPHOSPHAT-RXN_2)
   H2O + NAD+ → AMP + 2 H+ + beta-nicotinamide D-ribonucleotide  (CCO-CYTOSOL)
   Genes: 4666

401. no name ENZRXN66-3644 (1.14.13.67-RXN)
   quinine + oxygen + NADPH + H+ → NADP+ + 3-hydroxyquinine + H2O  (CCO-CYTOSOL)
   Genes: 4614

402. no name ENZRXN-16794 (RXN-10460)
   H2O + oxygen + N1,N12-diacetylspermine → 3-acetamidopropanal + hydrogen peroxide + N1-acetylspermidine  (CCO-CYTOSOL)
   Genes: 6998

403. polyamine oxidase (r0728)
   oxygen + N1-acetylspermidine + H2O → 3-aminopropanal + N-acetylputrescine + hydrogen peroxide  (CCO-CYTOSOL)
   Genes: 6056

404. polyamine oxidase (r0729)
   oxygen + N-acetylputrescine → 3-aminopropanal + 4-aminobutanal + hydrogen peroxide  (CCO-CYTOSOL)
   Genes: 6056

405. 3-aminopropanal:NAD+ oxidoreductase (r0757)
   H2O + NAD+ + 3-aminopropanal → NADH + beta-alanine  (CCO-CYTOSOL)
   Genes: 6442

406. no name _2.7.8.19-RXN (2.7.8.19-RXN)
   UDP-alpha-D-glucose + a beta-D-mannosyl-[glycoprotein] → H+ + UMP + a 6-(D-glucose-1-phospho)-D-mannosyl-[glycoprotein]  (CCO-CYTOSOL)
   Genes: 6241

407. no name ENZRXN0-7726 (RXN-14025_1)
   H2O + UMP → phosphate + uridine  (CCO-CYTOSOL)
   Genes: 7203 or 7204

408. uridine ribohydrolase (r0423)
   H2O + uridine → uracil + D-ribose  (CCO-CYTOSOL)
   Genes: 6054

409. ATP:D-ribose 5-phosphotransferase (r0037)
   ATP + D-ribose → D-ribose 5-phosphate + ADP  (CCO-CYTOSOL)
   Genes: 4626

410. no name URACIL-5-CARBOXYLATE-DECARBOXYLASE-RXN (URACIL-5-CARBOXYLATE-DECARBOXYLASE-RXN)
   H+ + uracil 5-carboxylate ⇌ uracil + CO2  (CCO-CYTOSOL)
   Genes: 1741

411. no name ENZRXN0-6260 (RXN-7607_1)
   H2O + IMP → phosphate + inosine  (CCO-CYTOSOL)
   Genes: 6454

412. no name ENZRXN-21425 (RXN-14179)
   H2O + scopolin → scopoletin + D-glucopyranose  (CCO-CYTOSOL)
   Genes: 5258 or 7908

413. no name ENZRXN-19312 (RXN-12459)
   S-adenosyl-L-methionine + a guanine9 in tRNA → an N1-methylguanine9 in tRNA + S-adenosyl-L-homocysteine + H+  (CCO-CYTOSOL)
   Genes: 4924

414. no name GLUTAMINYL-PEPTIDE-CYCLOTRANSFERASE-RXN (GLUTAMINYL-PEPTIDE-CYCLOTRANSFERASE-RXN)
   a peptide with N-terminal L-glutamine ⇌ ammonium + a peptide with N-terminal 5-oxo-L-proline  (CCO-CYTOSOL)
   Genes: 929

415. L-glutamine:tRNA(Gln) ligase (AMP-forming) (r0774)
   L-glutamine + transfer RNA + ATP → an L-glutaminyl-[tRNAgln] + diphosphate + AMP  (CCO-CYTOSOL)
   Genes: 5575

416. no name ENZRXN0-6211 (RXN0-5107)
   H2O + dTTP ⇌ H+ + dTMP + diphosphate  (CCO-CYTOSOL)
   Genes: 8184

417. no name ENZRXN-15113 (RXN-9567)
   (2E)-4-hydroxy-5-methyl-2-propylidene-3(2H)-furanone + H+ + NADPH → 4-hydroxy-5-methyl-2-propyl-3(2H)-furanone + NADP+  (CCO-CYTOSOL)
   Genes: 3680

418. no name ENZRXN-24658 (RXN-17525)
   NADP+ + (R)-2-hydroxy-4-methylpentanoate ⇌ NADPH + H+ + 4-methyl-2-oxopentanoate  (CCO-CYTOSOL)
   Genes: 5309

419. 1,3-beta-glucan glucohydrolase (r0214)
   H2O + a 1,3-beta-D-glucan → alpha-D-glucopyranose  (CCO-CYTOSOL)
   Genes: 5977

420. ATP:alpha-D-glucose 6-phosphotransferase (r0004)
   alpha-D-glucopyranose + ATP → ADP + alpha-D-glucose 6-phosphate  (CCO-CYTOSOL)
   Genes: 8074 or 8075

421. no name _3.4.24.59-RXN (3.4.24.59-RXN)
   H2O + mitochondrial intermediate protein → an octapeptide + a mature protein  (CCO-CYTOSOL)
   Genes: 6622

422. cellobiose dehydrogenase (r0205)
   cellobiono-1,5-lactone ⇌ beta-D-cellobiose + oxygen  (CCO-CYTOSOL)
   Genes: 8336

423. beta-glucosidase (r0203)
   H2O + beta-D-cellobiose → 2 beta-D-glucopyranose  (CCO-CYTOSOL)
   Genes: 2623

424. no name RXN-13999 (RXN-13999)
   a cytosine32 in tRNASer + S-adenosyl-L-methionine → an N3-methylcytosine32 in tRNASer + S-adenosyl-L-homocysteine  (CCO-CYTOSOL)
   Genes: 5742

425. no name ENZRXN0-7743 (F16BDEPHOS-RXN_2)
   fructose 1,6-bisphosphate + H2O → phosphate + beta-D-fructofuranose 6-phosphate  (CCO-CYTOSOL)
   Genes: 8542

426. no name _3.2.1.75-RXN (3.2.1.75-RXN)
   H2O + a 1,6-beta-D-glucan → a (1rarr6)-beta-linked oligosaccharide  (CCO-CYTOSOL)
   Genes: 2723

427. alpha,alpha-trehalose glucohydrolase (r0195)
   alpha,alpha-trehalose + H2O → 2 D-glucopyranose  (CCO-CYTOSOL)
   Genes: 6935

428. (S)-lactate:ferricytochrome-c 2-oxidoreductase (r0065)
   (S)-lactate + 2 an oxidized c-type cytochrome → 2 a reduced c-type cytochrome + pyruvate  (CCO-MIT-LUM)
   Genes: 6397

429. pyruvate:[dihydrolipoyllysine-residue acetyltransferase]-lipoyllysine 2-oxidoreductase (decarboxylating, acceptor-acetylating) (r0022)
   pyruvate + lipoamide-[enzyme] → CO2 mitochondrial + a [pyruvate dehydrogenase E2 protein] N6-S-acetyldihydrolipoyl-L-lysine  (CCO-MIT-LUM)
   Genes: 3283

430. no name ENZRXN66-19600 (RXN66-484)
   CoA + pristanate + ATP → AMP + pristanoyl-CoA + diphosphate  (CCO-CYTOSOL)
   Genes: 5143 or 5733

431. no name ENZRXN-12494 (RXN-3701)
   a [protein]-L-cysteine + geranylgeranyl diphosphate ⇌ diphosphate + a [protein]-S-geranylgeranyl-L-cysteine  (CCO-CYTOSOL)
   Genes: (5501 or 4183) and (1652)

432. E3 component of alpha-ketoacid dehydrogenase complexes (1.8.1.4-RXN)
   NAD+ + a [lipoyl-carrier protein] N6-dihydrolipoyl-L-lysine → NADH + a [lipoyl-carrier protein]-N6-lipoyl-L-lysine + H+  (CCO-CYTOSOL)
   Genes: 9095

433. no name ENZRXN0-7653 (RXN-14143_2)
   H2O + dUMP → phosphate + 2'-deoxyuridine  (CCO-PERI-BAC)
   Genes: 7203 or 7204

434. N-acetyl-D-glucosamine amidohydrolase (r0330)
   N-acetyl-D-glucosamine + H2O → acetate + D-glucosamine  (CCO-CYTOSOL)
   Genes: 7315

435. ATP:D-glucosamine 6-phosphotransferase (r0324)
   D-glucosamine + ATP → ADP + alpha-D-glucosamine 6-phosphate  (CCO-CYTOSOL)
   Genes: 8074 or 8075

436. no name ENZRXN0-3461 (RXN0-2441)
   trans-aconitate + S-adenosyl-L-methionine → S-adenosyl-L-homocysteine + (E)-3-(methoxycarbonyl)pent-2-enedioate  (CCO-CYTOSOL)
   Genes: 5304

437. no name DIENOYLCOAREDUCT-ENZRXN (DIENOYLCOAREDUCT-RXN)
   NADP+ + trans-dec-2-enoyl-CoA ⇌ trans-Delta2, cis-Delta4-decadienoyl-CoA + H+ + NADPH  (CCO-CYTOSOL)
   Genes: 2598

438. no name ENZRXN-16811 (RXN-10771)
   (6-4) photoproduct (in DNA) ⇌ DNA pair of adjacent pyrimidines  (CCO-CYTOSOL)
   Genes: 6638

439. no name ENZRXN-21357 (CYTOCHROME-C-PEROXIDASE-RXN)
   2 H+ + hydrogen peroxide + 2 a reduced c-type cytochrome → 2 an oxidized c-type cytochrome + 2 H2O  (CCO-CYTOSOL)
   Genes: 5902

440. no name RXN-12674 (RXN-12674)
   prosolanapyrone II + oxygen → prosolanapyrone III + hydrogen peroxide  (CCO-CYTOSOL)
   Genes: 1025 or 4269

441. no name RXN-12675 (RXN-12675)
   prosolanapyrone III ⇌ (-)-solanapyrone A  (CCO-CYTOSOL)
   Genes: 1025 or 4269

442. L-asparagine:tRNA(Asn) ligase (AMP-forming) (r0767)
   ATP + transfer RNA + L-asparagine → diphosphate + AMP + an L-asparaginyl-[tRNAasn]  (CCO-CYTOSOL)
   Genes: 8045

443. no name ENZRXN-7431 (RXN-5470)
   alpha-D-Man-(1rarr2)-alpha-D-Man-(1rarr2)-alpha-D-Man-(1rarr3)-[alpha-D-Man-(1rarr2)-alpha-D-Man-(1rarr3)-[alpha-D-Man-(1rarr2)-alpha-D-Man-(1rarr6)]-alpha-D-Man-(1rarr6)]-beta-D-Man-(1rarr4)-beta-D-GlcNAc-(1rarr4)-alpha-D-GlcNAc-diphosphodolichol + a dolichyl beta-D-glucosyl phosphate → alpha-D-Glc-(1rarr3)-alpha-D-Man-(1rarr2)-alpha-D-Man-(1rarr2)-alpha-D-Man-(1rarr3)-[alpha-D-Man-(1rarr2)-alpha-D-Man-(1rarr3)-[alpha-D-Man-(1rarr2)-alpha-D-Man-(1rarr6)]-alpha-D-Man-(1rarr6)]-beta-D-Man-(1rarr4)-beta-D-GlcNAc-(1rarr4)-alpha-D-GlcNAc-diphosphodolichol + a dolichyl phosphate + H+  (CCO-RGH-ER-LUM)
   Genes: 5070

444. dolichyl-P-Glc:Glc1Man2GlcNAc2-PPdolichol alpha-1,3-glucosyltransferase (RXN-5471)
   alpha-D-Glc-(1rarr3)-alpha-D-Man-(1rarr2)-alpha-D-Man-(1rarr2)-alpha-D-Man-(1rarr3)-[alpha-D-Man-(1rarr2)-alpha-D-Man-(1rarr3)-[alpha-D-Man-(1rarr2)-alpha-D-Man-(1rarr6)]-alpha-D-Man-(1rarr6)]-beta-D-Man-(1rarr4)-beta-D-GlcNAc-(1rarr4)-alpha-D-GlcNAc-diphosphodolichol + a dolichyl beta-D-glucosyl phosphate → H+ + alpha-D-Glc-(1rarr3)-alpha-D-Glc-(1rarr3)-alpha-D-Man-(1rarr2)-alpha-D-Man-(1rarr2)-alpha-D-Man-(1rarr3)-[alpha-D-Man-(1rarr2)-alpha-D-Man-(1rarr3)-[alpha-D-Man-(1rarr2)-alpha-D-Man-(1rarr6)]-alpha-D-Man-(1rarr6)]-beta-D-Man-(1rarr4)-beta-D-GlcNAc-(1rarr4)-alpha-D-GlcNAc-diphosphodolichol + a dolichyl phosphate  (CCO-RGH-ER-LUM)
   Genes: 222

445. no name ENZRXN-7433 (RXN-5472)
   a dolichyl beta-D-glucosyl phosphate + alpha-D-Glc-(1rarr3)-alpha-D-Glc-(1rarr3)-alpha-D-Man-(1rarr2)-alpha-D-Man-(1rarr2)-alpha-D-Man-(1rarr3)-[alpha-D-Man-(1rarr2)-alpha-D-Man-(1rarr3)-[alpha-D-Man-(1rarr2)-alpha-D-Man-(1rarr6)]-alpha-D-Man-(1rarr6)]-beta-D-Man-(1rarr4)-beta-D-GlcNAc-(1rarr4)-alpha-D-GlcNAc-diphosphodolichol → H+ + a dolichyl phosphate + alpha-D-Glc-(1rarr2)-alpha-D-Glc-(1rarr3)-alpha-D-Glc-(1rarr3)-alpha-D-Man-(1rarr2)-alpha-D-Man-(1rarr2)-alpha-D-Man-(1rarr3)-[alpha-D-Man-(1rarr2)-alpha-D-Man-(1rarr3)-[alpha-D-Man-(1rarr2)-alpha-D-Man-(1rarr6)]-alpha-D-Man-(1rarr6)]-beta-D-Man-(1rarr4)-beta-D-GlcNAc-(1rarr4)-alpha-D-GlcNAc-diphosphodolichol  (CCO-RGH-ER-LUM)
   Genes: 5114

446. no name ENZRXNQT-5744 (3.2.1.21-RXN_2)
   H2O + a beta-D glucoside → a non glucosylated D-glucose acceptor + D-glucopyranose  (CCO-CYTOSOL)
   Genes: 2386 or 2576 or 3749 or 6025 or 7382

447. ceramide synthase (r0272)
   stearoyl-CoA + D-erythro-sphinganine → cerebrin 2 (comp. A) + CoA  (CCO-CYTOSOL)
   Genes: 837

448. C-4 sterol decarboxylase (ERG26) (r1120)
   4alpha-carboxy-4beta-methyl-5alpha-cholesta-8,24-dien-3beta-ol → CO2 + 4alpha-methyl-zymosterol  (CCO-CYTOSOL)
   Genes: 7468

449. no name RXN-12826 (RXN-12826)
   H2O + a 5'-(N7-methyl 5'-triphosphoguanosine)-(purine-ribonucleotide)-[mRNA] ⇌ 2 H+ + N7-methylguanosine 5'-phosphate + a 5'-diphospho-purine-[mRNA]  (CCO-CYTOSOL)
   Genes: 8056

450. no name _2.1.1.85-RXN (2.1.1.85-RXN)
   a [protein]-L-histidine + S-adenosyl-L-methionine → S-adenosyl-L-homocysteine + a [protein] Ntau-methyl-histidine + H+  (CCO-CYTOSOL)
   Genes: 1930

451. alpha,alpha-trehalose glucohydrolase (r0196)
   alpha,alpha-trehalose + H2O → 2 D-glucopyranose  (CCO-EXTRACELLULAR)
   Genes: 5401

452. no name ENZRXN0-1584 (TRNA-URACIL-5--METHYLTRANSFERASE-RXN)
   a uracil54 in tRNA + S-adenosyl-L-methionine → H+ + a 5-methyluracil54 in tRNA + S-adenosyl-L-homocysteine  (CCO-CYTOSOL)
   Genes: 1850

453. no name ENZRXN0-7730 (RXN-14026_2)
   H2O + CMP → cytidine + phosphate  (CCO-CYTOSOL)
   Genes: 7203 or 7204

454. no name ENZRXN-21428 (RXN-10769)
   4-methylumbelliferyl glucoside + H2O → 4-methylumbelliferone + D-glucopyranose  (CCO-CYTOSOL)
   Genes: 5258 or 7908

455. 1,4-alpha-glucan branching enzyme (r0209)
   an alpha-D-glucosyl-[glycogenin] → a glycogen + a  (CCO-CYTOSOL)
   Genes: 4108

456. alpha-amylase (r0217)
   H2O + a glycogen → alpha-D-glucopyranose  (CCO-CYTOSOL)
   Genes: 4744

457. no name ENZRXN-23274 (RXN-16000)
   NADP+ + L-allo-threonine → L-2-amino-3-oxobutanoate + H+ + NADPH  (CCO-CYTOSOL)
   Genes: 1897

458. no name _3.5.2.16-RXN (3.5.2.16-RXN)
   maleimide + H2O ⇌ H+ + maleamate  (CCO-CYTOSOL)
   Genes: 1062

459. no name ENZRXN0-2081 (DNA-CYTOSINE-5--METHYLTRANSFERASE-RXN)
   S-adenosyl-L-methionine + a cytosine in DNA → a 5-methylcytosine in DNA + H+ + S-adenosyl-L-homocysteine  (CCO-CYTOSOL)
   Genes: 3771

460. no name ENZRXN66-6098 (2.7.11.24-RXN)
   ATP + a protein containing an (L-serine/L-threonine)-L-proline motif ⇌ H+ + a protein containing a phosphorylated (L-serine/L-threonine)-L-proline motif + ADP  (CCO-CYTOSOL)
   Genes: 6921 or 7095 or 7682

461. aldehyde reductase (r0167)
   NADPH + no name D-arabinofuranose → D-arabitol + NADP+  (CCO-CYTOSOL)
   Genes: 4402

462. no name ENZRXN-19696 (RXN-12543)
   H2O + N,N'-diacetylchitobiose → beta-D-glucosaminyl-(1rarr4)-N-acetyl-D-glucosamine + acetate  (CCO-CYTOSOL)
   Genes: 3257

463. no name ENZRXN-18357 (RXN-18357)
   Folates + NADPH + H+ ⇌ dhf + NADP+  (CCO-MIT-LUM)

464. no name ENZRXN-15058 (RXN-8344)
   molybdopterin + ATP + H+ → diphosphate + molybdopterin adenine dinucleotide  (CCO-CYTOSOL)
   Genes: 6802

465. no name ENZRXN-18097 (RXN-9598)
   H+ + H2O + oxygen + a monoamine → hydrogen peroxide + a primary amine + an aldehyde  (CCO-CYTOSOL)
   Genes: 389

466. sulfhydryl oxidase (Sox) (r0590)
   oxygen + 2 L-cysteine → hydrogen peroxide + L-cystine  (CCO-CYTOSOL)
   Genes: 2079

467. no name _3.4.14.4-RXN (3.4.14.4-RXN)
   H2O + an oligopeptide → a dipeptide + a peptide  (CCO-CYTOSOL)
   Genes: 8135

468. no name ENZRXN66-2164 (3.4.13.19-RXN)
   a dipeptide + H2O → 2 a standard alpha amino acid  (CCO-CYTOSOL)
   Genes: 2888

469. no name ENZRXN-2961 (DEOXYRIBOSE-P-ALD-RXN)
   2-deoxy-D-ribose 5-phosphate → acetaldehyde + D-glyceraldehyde 3-phosphate  (CCO-CYTOSOL)
   Genes: 4971

470. no name _4.1.2.42-RXN (4.1.2.42-RXN)
   D-threonine ⇌ acetaldehyde + glycine  (CCO-CYTOSOL)
   Genes: 8783

471. no name RXN-9702 (RXN-9702)
   D-allothreonine ⇌ glycine + acetaldehyde  (CCO-CYTOSOL)
   Genes: 8783

472. glycine:tRNA(Gly) ligase (AMP-forming) (r0777)
   glycine + transfer RNA + ATP → a glycyl-[tRNAgly] + AMP + diphosphate  (CCO-CYTOSOL)
   Genes: 8220 or 8221

473. no name ENZRXN66-1399 (GCVP-RXN)
   glycine + a [glycine-cleavage complex H protein] N6-lipoyl-L-lysine + H+ ⇌ a [glycine-cleavage complex H protein] N6-aminomethyldihydrolipoyl-L-lysine + CO2  (CCO-CYTOSOL)
   Genes: 5415

474. no name ENZRXN66-4410 (3.2.1.24-RXN)
   an alpha-D-mannoside + H2O → a non glycosylated sugar acceptor + alpha-D-mannopyranose  (CCO-CYTOSOL)
   Genes: 1317

475. no name ENZRXN8J2-721 (3.2.1.89-RXN)
   H2O + a plant arabinogalactan type I → a galactotetraose  (CCO-CYTOSOL)
   Genes: 5537

476. no name _3.4.23.35-RXN (3.4.23.35-RXN)
   H2O + an alpha factor → a peptide  (CCO-CYTOSOL)
   Genes: 3956

477. IPC synthase, mannosyl diphosphorylinositol ceramide synthase (r0284)
   cerebrin 2 + an L-1-phosphatidyl-inositol → an inositol-phospho-alpha hydroxyphytoceramide  (CCO-CYTOSOL)
   Genes: 6311

478. no name ENZRXN3O-385 (RXN3O-663)
   an inositol-phospho-alpha hydroxyphytoceramide + GDP-alpha-D-mannose → GDP + a mannosyl-inositol-phospho-alpha hydroxyphytoceramide + H+  (CCO-CYTOSOL)
   Genes: 3882

479. no name ARYL-ALDEHYDE-OXIDASE-RXN (ARYL-ALDEHYDE-OXIDASE-RXN)
   an aryl aldehyde + H2O + oxygen → hydrogen peroxide + an aromatic carboxylate  (CCO-CYTOSOL)
   Genes: 5973 or 8862

480. no name ENZRXN0-7211 (PROTOHEMEFERROCHELAT-RXN_2)
   Fe2+ + protoporphyrin IX → ferroheme b + 2 H+  (CCO-PERI-BAC)
   Genes: 2565

481. no name ENZRXN66-18789 (RXN0-5114_1)
   3-phospho-L-serine + H2O → L-serine + phosphate  (CCO-PERI-BAC)
   Genes: 4966

482. no name RXN-13961 (RXN-13961)
   3 NADPH + 2 H+ + a 14alpha-methylsteroid + 3 oxygen → formate + 4 H2O + a Delta14steroid + 3 NADP+  (CCO-CYTOSOL)
   Genes: 483 or 6675

483. 5-methyltetrahydrofolate:L-homocysteine S-methyltransferase (r0598)
   an N5-methyl-tetrahydrofolate + L-homocysteine → L-methionine + tetrahydropteroyl mono-L-glutamate  (CCO-CYTOSOL)
   Genes: 694

484. ceramide synthase (r0274)
   sphinganine (C20) + stearoyl-CoA → CoA + cerebrin 2 (comp. C)  (CCO-CYTOSOL)
   Genes: 837

485. no name ENZRXN-13394 (NADPYROPHOSPHAT-RXN_1)
   NAD+ + H2O → AMP + 2 H+ + beta-nicotinamide D-ribonucleotide  (CCO-PERI-BAC)
   Genes: 4666

486. 3-hydroxypalmitoyl-[acyl-carrier-protein] dehydratase (r0852)
   a (3R)-3-hydroxybutanoyl-[acp] ⇌ H2O + a crotonyl-[acp]  (CCO-CYTOSOL)
   Genes: 5438 or 883

487. no name ENZRXNT9-2221 (ADENYL-KIN-RXN_1)
   ATP + AMP → 2 ADP  (CCO-MIT-LUM)
   Genes: 3603

488. no name ENZRXN-25018 (RXN-17969)
   NADPH + H+ + oxygen + tigecycline → 11-hydroxytigecycline + H2O + NADP+  (CCO-CYTOSOL)
   Genes: 7796

489. acetyl-CoA C-acyltransferase (r0979)
   3-oxo-stearoyl-CoA + CoA → acetyl-CoA + palmitoyl-CoA  (CCO-PERI-BAC)
   Genes: 5144 or 7579

490. peroxisomal fatty-acyl coenzyme A oxidase (r0981)
   palmitoyl-CoA + oxygen → trans-hexadec-2-enoyl-CoA + hydrogen peroxide  (CCO-PERI-BAC)
   Genes: 8296

491. adenylate kinase (r0377)
   2 ADP ⇌ ATP + AMP  (CCO-MIT-LUM)
   Genes: 3003

492. carnitine O-acetyltransferase (r1057)
   L-carnitine + heptadecanoyl-CoA ⇌ heptadecanoylcarnitine + CoA  (CCO-MIT-LUM)
   Genes: 8085

493. melibiose galactohydrolase (r0231)
   H2O + melibiose → alpha-D-glucopyranose + beta-D-galactose  (CCO-CYTOSOL)
   Genes: 312

494. galactitol:NADP+ 1-oxidoreductase (r0224)
   beta-D-galactose + NADPH ⇌ NADP+ + galactitol  (CCO-CYTOSOL)
   Genes: 4402

495. ethylnitronate:oxygen 2-oxidoreductase (nitrite-forming) (r1161)
   oxygen + ethylnitronate + NADH → H2O + NAD+ + nitrite + acetaldehyde  (CCO-CYTOSOL)
   Genes: 2645

496. ammonium-hydroxide:NADP+ oxidoreductase (r1157)
   3 NADPH + nitrite → 3 NADP+ + ammonia + 2 H2O  (CCO-CYTOSOL)
   Genes: 7699

497. no name ENZRXN0-7604 (RXN0-7010)
   GS-methylhydroquinone + glutathione → methyl-p-hydroquinone + glutathione disulfide  (CCO-CYTOSOL)
   Genes: 3169 or 6755

498. no name ENZRXN-20418 (RXN-13418)
   FMNH2 + isethionate + oxygen → FMN + sulfite + 2 H+ + H2O + glycolaldehyde  (CCO-CYTOSOL)
   Genes: 8904

499. no name ENZRXN-20246 (RXN-7904)
   ATP + CoA + a long-chain fatty acid → a long-chain acyl-CoA + AMP + diphosphate  (CCO-CYTOSOL)
   Genes: 3172

500. L-alanine:tRNA(Ala) ligase (AMP-forming) (r0763)
   transfer RNA + L-alanine + ATP → AMP + diphosphate + an L-alanyl-[tRNAala]  (CCO-CYTOSOL)
   Genes: 7935

501. no name ENZRXN-15477 (3.5.1.87-RXN)
   an N-carbamoyl-L-amino acid + H2O + 2 H+ ⇌ an L-amino acid + ammonium + CO2  (CCO-CYTOSOL)
   Genes: 7041

502. 5,6,7,8-tetrahydrofolate:NADP+ oxidoreductase (r0144)
   dihydrofolate mitochondrion + NADP+ ⇌ folates + NADPH  (CCO-MIT-LUM)
   Genes: 3035

503. endoglucanase (r0200)
   cellulose → a 1,3-beta-D-glucan  (CCO-EXTRACELLULAR)
   Genes: 7588

504. 1,3-beta-glucan glucohydrolase (r0215)
   H2O + a 1,3-beta-D-glucan → alpha-D-glucopyranose  (CCO-EXTRACELLULAR)
   Genes: 3690

505. no name ENZRXN66-19861 (RXN-17997)
   ADP-D-ribose + diphosphate → D-ribose 5-phosphate + ATP + H+  (CCO-CYTOSOL)
   Genes: 2517 or 7018

506. no name ENZRXN0-6430 (RXN0-5292_2)
   dCMP + H2O → phosphate + 2'-deoxycytidine  (CCO-CYTOSOL)
   Genes: 7203 or 7204

507. no name PROPANEDIOL-PHOSPHATE-DEHYDROGENASE-RXN (PROPANEDIOL-PHOSPHATE-DEHYDROGENASE-RXN)
   1,2-propanediol 1-phosphate + NAD+ ⇌ H+ + NADH + hydroxyacetone phosphate  (CCO-CYTOSOL)
   Genes: 4064

508. [1,4-(N-Acetyl-beta-D-glucosaminyl)]n glycanohydrolase (r0321)
   H2O + chitin → N-acetyl-D-glucosamine  (CCO-EXTRACELLULAR)
   Genes: 7134 or 7869

509. maltose glucohydrolase (r0211)
   maltotriose + H2O → alpha-D-glucopyranose + maltose  (CCO-CYTOSOL)
   Genes: 3234 or 7282

510. maltose glucohydrolase (r0197)
   maltose + H2O → 2 alpha-D-glucopyranose  (CCO-CYTOSOL)
   Genes: 3234 or 7282

511. maltose alpha-D-glucosylmutase (r0222)
   alpha,alpha-trehalose ⇌ maltose  (CCO-CYTOSOL)
   Genes: 6207

512. amylo-1,6-glucosidase (r0212)
   maltotriose + maltose → beta-D-glucopyranose + maltotetraose  (CCO-CYTOSOL)
   Genes: 2135

513. no name TAU-PROTEIN-KINASE-RXN (TAU-PROTEIN-KINASE-RXN)
   ATP + a tau protein ⇌ ADP + an O-phospho-tau protein  (CCO-CYTOSOL)
   Genes: 3949

514. D-xylose xylohydrolase (r0220)
   xylan + H2O → D-xylopyranose  (CCO-EXTRACELLULAR)
   Genes: 7158

515. no name ENZRXN-20432 (RXN-13424)
   cocaine + H2O → methanol + H+ + benzoylecgonine  (CCO-CYTOSOL)
   Genes: 4051 or 4250 or 430 or 5987

516. no name ENZRXN3O-11520 (RXN-15842)
   a guanine1575 in 18S tRNA + S-adenosyl-L-methionine → an N7-methylguanine1575 in 18S rRNA + S-adenosyl-L-homocysteine  (CCO-CYTOSOL)
   Genes: 5460

517. no name ENZRXN-19659 (3.2.1.139-RXN)
   H2O + an alpha-D-glucuronoside → D-glucopyranuronate + an alcohol  (CCO-CYTOSOL)
   Genes: 2382

518. no name ENZRXN-12493 (2.5.1.58-RXN)
   (2E,6E)-farnesyl diphosphate + a [protein]-L-cysteine ⇌ diphosphate + a [protein] S-farnesyl-L-cysteine  (CCO-CYTOSOL)
   Genes: (3228) and (1652)

519. no name ENZRXN-21925 (RXN-14602)
   a protopanaxadiol-type ginsenoside with two glucosyl residues at position 3 + 2 H2O → 2 D-glucopyranose + a protopanaxadiol-type ginsenoside with no glycosidic modification at position 3  (CCO-CYTOSOL)
   Genes: 3666

520. no name _3.5.5.5-RXN (3.5.5.5-RXN)
   4-chlorophenylacetonitrile + 2 H2O ⇌ 4-chlorophenylacetate + ammonium  (CCO-CYTOSOL)
   Genes: 4879

521. no name ENZRXN0-6265 (RXN0-5187_1)
   H2O + FMN → phosphate + riboflavin  (CCO-PERI-BAC)
   Genes: 7951

522. acyl-CoA dehydrogenase (r0931)
   FAD + heptadecanoyl-CoA → 10-trans-heptadecenoyl-CoA + FADH2  (CCO-MIT-LUM)
   Genes: 215 or 216

523. enoyl-CoA hydratase (r0932)
   Water mitochondrion + 10-trans-heptadecenoyl-CoA ⇌ 3-hydroxyheptadecanoyl-CoA  (CCO-MIT-LUM)
   Genes: 2197

524. 3-hydroxyacyl-CoA dehydrogenase (r0933)
   3-hydroxyheptadecanoyl-CoA + NAD+ → 3-oxoheptadecanoyl-CoA + NADH  (CCO-MIT-LUM)
   Genes: 1614

525. 3-ketoacyl-CoA thiolase (r0934)
   CoA + 3-oxoheptadecanoyl-CoA → pentadecanoyl-CoA + acetyl-CoA  (CCO-MIT-LUM)
   Genes: 5144 or 7579

526. Condensing enzyme (CITSYN-RXN_3)
   Water mitochondrion + acetyl-CoA + oxaloacetate → citrate + H+ + CoA  (CCO-MIT-LUM)
   Genes: 3751

527. no name ACONITATEDEHYDR-ENZRXN (ACONITATEDEHYDR-RXN_2)
   citrate ⇌ cis-aconitate + Water mitochondrion  (CCO-MIT-LUM)
   Genes: 7081

528. cis-aconitate hydratase (ACONITATEHYDR-RXN_1)
   Water mitochondrion + cis-aconitate ⇌ D-threo-isocitrate  (CCO-MIT-LUM)
   Genes: 5539

529. no name ENZRXN66-2686 (ISOCITRATE-DEHYDROGENASE-NAD+-RXN_1)
   D-threo-isocitrate + NAD+ → 2-oxoglutarate + NADH + CO2 mitochondrial  (CCO-MIT-LUM)
   Genes: (7703) and (5459)

530. acetyl-CoA:2-oxoglutarate C-acetyltransferase (thioester-hydrolysing, carboxymethyl forming) (r0683)
   Water mitochondrion + acetyl-CoA + 2-oxoglutarate → CoA + (2R)-homocitrate  (CCO-MIT-LUM)
   Genes: 3187 or 3188

531. 2-oxoglutarate:[dihydrolipoyllysine-residue succinyltransferase]-lipoyllysine 2-oxidoreductase (decarboxylating, acceptor-succinylating) (r0091)
   2-oxoglutarate + lipoamide-[enzyme] → CO2 mitochondrial + a [2-oxoglutarate dehydrogenase E2 protein] N6-S-succinyldihydrolipoyl-L-lysine  (CCO-MIT-LUM)
   Genes: 6851

532. succinyl-CoA:enzyme N6-(dihydrolipoyl)lysine S-succinyltransferase (r0092)
   CoA + a [2-oxoglutarate dehydrogenase E2 protein] N6-S-succinyldihydrolipoyl-L-lysine → dihydrolipoamide-[enzyme] + succinyl-CoA  (CCO-MIT-LUM)
   Genes: 1169

533. dihydrolipoamide:NAD+ oxidoreductase (r0024)
   NAD+ + dihydrolipoamide-[enzyme] → lipoamide-[enzyme] + NADH  (CCO-MIT-LUM)
   Genes: 9095

534. 2-oxoadipate:lipoamde 2-oxidoreductase(decarboxylating and acceptor-succinylating) (r0738)
   2-oxoadipate + lipoamide-[enzyme] → CO2 mitochondrial + S-glutaryldihydrolipoamide-[enzyme]  (CCO-MIT-LUM)
   Genes: 6851

535. glutaryl-CoA:dihydrolipoamide S-succinyltransferase (r0737)
   S-glutaryldihydrolipoamide-[enzyme] + CoA → glutaryl-CoA + dihydrolipoamide-[enzyme]  (CCO-MIT-LUM)
   Genes: 1169

536. glutaryl-CoA:(acceptor) 2,3-oxidoreductase (decarboxylating) (r0739)
   glutaryl-CoA + FAD → FADH2 + crotonyl-CoA + CO2 mitochondrial  (CCO-MIT-LUM)
   Genes: 1231

537. butanoyl-CoA:oxygen 2-oxidoreductase (r0821)
   FADH2 + crotonyl-CoA → FAD + butanoyl-CoA  (CCO-MIT-LUM)
   Genes: 5238

538. carnitine O-acetyltransferase (r1038)
   butanoyl-CoA + L-carnitine ⇌ CoA + butyrylcarnitine  (CCO-MIT-LUM)
   Genes: 8085

539. acyl-CoA dehydrogenase (r0927)
   FAD + butanoyl-CoA → crotonyl-CoA + FADH2  (CCO-MIT-LUM)
   Genes: 215 or 216

540. enzyme N6-(dihydrolipoyl)lysine:NAD+ oxidoreductase (r0668)
   NAD+ + dihydrolipoamide-[enzyme] → NADH + lipoamide-[enzyme]  (CCO-MIT-LUM)
   Genes: 9095

541. (S)-3-methyl-2-oxopentanoate:[dihydrolipoyllysine-residue (2-methylpropanoyl)transferase] lipoyllysine 2-oxidoreductase (decarboxylating, acceptor-2-methylpropanoylating) (r0663)
   lipoamide-[enzyme] + (S)-3-methyl-2-oxopentanoate → CO2 mitochondrial + an [apo BCAA dehydrogenase E2 protein] N6-S-[2-methylbutanoyl]dihydrolipoyl-L-lysine  (CCO-MIT-LUM)
   Genes: 6640

542. (S)-2-methylbutanoyl-CoA:enzyme N6-(dihydrolipoyl)lysine S-(2-methylbutanoyl)transferase (r0666)
   CoA + an [apo BCAA dehydrogenase E2 protein] N6-S-[2-methylbutanoyl]dihydrolipoyl-L-lysine → dihydrolipoamide-[enzyme] + 2-methylbutanoyl-CoA  (CCO-MIT-LUM)
   Genes: 3382

543. (S)-2-methylbutanoyl-CoA:acceptor 2,3-oxidoreductase (r0671)
   FAD + 2-methylbutanoyl-CoA → FADH2 + (E)-2-methylcrotonoyl-CoA  (CCO-MIT-LUM)
   Genes: 5238

544. 4-methyl-2-oxopentanoate:[dihydrolipoyllysine-residue (2-methylpropanoyl)transferase] lipoyllysine 2-oxidoreductase (decarboxylating, acceptor-2-methylpropanoylating) (r0664)
   lipoamide-[enzyme] + 4-methyl-2-oxopentanoate → CO2 mitochondrial + a [apo BCAA dehydrogenase E2 protein] N6-S-[3-methylbutanoyl]dihydrolipoyl-L-lysine  (CCO-MIT-LUM)
   Genes: 6640

545. 3-methylbutanoyl-CoA:enzyme N6-(dihydrolipoyl)lysine S-(3-methylbutanoyl)transferase (r0667)
   a [apo BCAA dehydrogenase E2 protein] N6-S-[3-methylbutanoyl]dihydrolipoyl-L-lysine + CoA → dihydrolipoamide-[enzyme] + isovaleryl-CoA  (CCO-MIT-LUM)
   Genes: 3382

546. 3-methyl-2-oxobutanoate:[dihydrolipoyllysine-residue (2-methylpropanoyl)transferase] lipoyllysine 2-oxidoreductase (decarboxylating, acceptor-2-methylpropanoylating) (r0662)
   lipoamide-[enzyme] + 3-methyl-2-oxobutanoate → an [apo BCAA dehydrogenase E2 protein] N6-S-[2-methylpropanoyl]dihydrolipoyl-L-lysine + CO2 mitochondrial  (CCO-MIT-LUM)
   Genes: 6640

547. 2-methylpropanoyl-CoA:enzyme N6-(dihydrolipoyl)lysine S-(2-methylpropanoyl)transferase (r0665)
   an [apo BCAA dehydrogenase E2 protein] N6-S-[2-methylpropanoyl]dihydrolipoyl-L-lysine + CoA → isobutanoyl-CoA + dihydrolipoamide-[enzyme]  (CCO-MIT-LUM)
   Genes: 3382

548. 2-oxobutanoate:[dihydrolipoyllysine-residue propionyltransferase]-lipoyllysine 2-oxidoreductase (decarboxylating, acceptor-propionylating) (r0072)
   2-oxobutanoate + lipoamide-[enzyme] → CO2 mitochondrial + S-propionyldihydrolipoamide-[enzyme]  (CCO-MIT-LUM)
   Genes: 6851

549. propionyl-CoA:enzyme N6-(dihydrolipoyl)lysine S-propionyltransferase (r0073)
   CoA + S-propionyldihydrolipoamide-[enzyme] → dihydrolipoamide-[enzyme] + propanoyl-CoA  (CCO-MIT-LUM)
   Genes: 1169

550. carnitine O-acetyltransferase (r1107)
   L-carnitine + propanoyl-CoA ⇌ an O-acyl-L-carnitine + CoA  (CCO-MIT-LUM)
   Genes: 8085

551. succinyl CoA synthesis (SUCCCOASYN-RXN_1)
   ATP + succinate + CoA ⇌ phosphate + succinyl-CoA + ADP  (CCO-MIT-LUM)
   Genes: (1599) and (2731)

552. no name ENZRXN-14526 (SUCCINATE--COA-LIGASE-GDP-FORMING-RXN_1)
   succinate + GTP + CoA ⇌ phosphate + GDP + succinyl-CoA  (CCO-MIT-LUM)
   Genes: 1599

553. ADP/ATP/phosphate mitochondrial shuttle (r1178)
   H+ [CCO-CYTOSOL] + ATP [CCO-MIT-LUM] + phosphate [CCO-CYTOSOL] + ADP [CCO-CYTOSOL] + Water mitochondrion [CCO-MIT-LUM] → H+ [CCO-MIT-LUM] + H2O [CCO-CYTOSOL] + phosphate [CCO-MIT-LUM] + ADP [CCO-MIT-LUM] + ATP [CCO-CYTOSOL]
   Genes: 5991

554. enoyl-CoA hydratase (r0898)
   trans-C20-2-enoyl-CoA + Water mitochondrion ⇌ 3-hydroxyicosanoyl-CoA  (CCO-MIT-LUM)
   Genes: 2197

555. 3-hydroxyacyl-CoA dehydrogenase (r0900)
   NAD+ + 3-hydroxyicosanoyl-CoA → 3-oxoicosanoyl-CoA + NADH  (CCO-MIT-LUM)
   Genes: 1614

556. 3-ketoacyl-CoA thiolase (r0902)
   CoA + 3-oxoicosanoyl-CoA → stearoyl-CoA + acetyl-CoA  (CCO-MIT-LUM)
   Genes: 5144 or 7579

557. acetyl-CoA hydrolase (r0056)
   Water mitochondrion + acetyl-CoA → CoA + acetate mitochondrial  (CCO-MIT-LUM)
   Genes: 8867

558. acetate:CoA ligase (AMP-forming) (r0026)
   CoA + acetate mitochondrial + ATP → diphosphate + acetyl-CoA + AMP  (CCO-MIT-LUM)
   Genes: 8462